Chromatin organisation > nucleosome remodeling > SWR1 chromatin remodeling complex > component SWC6
Marchantia polymorpha, MapMan bin assignment (PLAZA 5.0)

Identifier: 12.4.4.3
Parent bin: Chromatin organisation > nucleosome remodeling > SWR1 chromatin remodeling complex

Genes assigned to this bin (1):
- Mapoly0066s0110
